Glycogen biosynthesis in Phytoactinopolyspora alkaliphila

Class: Glycan biosynthesis. Proteins placed by automatic annotation (unreviewed entries).

Member: glucose-1-phosphate adenylyltransferase (EC 2.7.7.27). Genes: glgC (G1H11_22620, A0A6N9YT43)
  alpha-D-glucose 1-phosphate + ATP + H(+) = ADP-alpha-D-glucose + diphosphate [RHEA:12120]
Member: maltokinase (EC 2.7.1.175). Genes: G1H11_19045 (A0A6N9YRE1)
  D-maltose + ATP = alpha-maltose 1-phosphate + ADP + H(+) [RHEA:31915]
Other members. Genes: glgB (G1H11_19050, A0A6N9YRG6)
